Tricarboxylic acid cycle in Roseisalinus antarcticus

Class: Carbohydrate metabolism. Proteins placed by automatic annotation (unreviewed entries).

Sub-pathway: isocitrate from oxaloacetate
Step 1 of 2: citrate synthase (unknown stereospecificity) (EC 2.3.3.16); citrate (Si)-synthase (EC 2.3.3.1). Genes: gltA_1 (ROA7023_00273, A0A1Y5RGT7)
  oxaloacetate + acetyl-CoA + H2O = citrate + CoA + H(+) [RHEA:16845]
Step 2 of 2: aconitate hydratase (EC 4.2.1.3); 2-methylisocitrate dehydratase (EC 4.2.1.99). Genes: acnA (ROA7023_02487, A0A1Y5T3C5)
  citrate = D-threo-isocitrate [RHEA:10336]
  (2S,3R)-3-hydroxybutane-1,2,3-tricarboxylate = 2-methyl-cis-aconitate + H2O [RHEA:17941]

Sub-pathway: succinate from succinyl-CoA (ligase route)
Step 1 of 1: succinate--CoA ligase (ADP-forming) (EC 6.2.1.5); succinate--CoA ligase (GDP-forming) (EC 6.2.1.4). Genes: sucD (ROA7023_00678, A0A1Y5RQI1)
  succinate + ATP + CoA = succinyl-CoA + ADP + phosphate [RHEA:17661]
  GTP + succinate + CoA = succinyl-CoA + GDP + phosphate [RHEA:22120]
Step 1 of 1: succinate--CoA ligase (ADP-forming) (EC 6.2.1.5); succinate--CoA ligase (GDP-forming) (EC 6.2.1.4); malate--CoA ligase (EC 6.2.1.9). Genes: sucC (ROA7023_00680, A0A1Y5RUR0)
  succinate + ATP + CoA = succinyl-CoA + ADP + phosphate [RHEA:17661]
  GTP + succinate + CoA = succinyl-CoA + GDP + phosphate [RHEA:22120]
  (S)-malate + ATP + CoA = (S)-malyl-CoA + ADP + phosphate [RHEA:26193]

Sub-pathway: fumarate from succinate (eukaryal route)
Step 1 of 1: succinate dehydrogenase (EC 1.3.5.1). Genes: sdhA (ROA7023_00690, A0A1Y5RQU0), sdhB (ROA7023_00694, A0A1Y5RV27)
  a quinone + succinate = fumarate + a quinol [RHEA:40523]

Sub-pathway: (S)-malate from fumarate
Step 1 of 1: fumarate hydratase (EC 4.2.1.2). Genes: fumC (ROA7023_03543, A0A1Y5TT44)
  (S)-malate = fumarate + H2O [RHEA:12460]

Not placed at a step:
Other members. Genes: ROA7023_00689 (A0A1Y5RUZ7), citA (ROA7023_02121, A0A1Y5T0N3)
